L-isoleucine biosynthesis I (from threonine)

Organism: Zea mays P39
Source: MaizeGDB_E2P2_P39 E2P2 pathway table (computationally predicted pathway/genome database)

Identifier: ILEUSYN-PWY
Pathway class: L-isoleucine Biosynthesis
Linked pathways: L-threonine -> L-threonine biosynthesis
Evidence in the reference record: experimental

Summary (from the reference record of this pathway):
All three branched-chain amino acids, leucine, isoleucine and valine, are essential amino acids, which human and animals must obtain from their diet. The biosynthesis pathways in plants are largely inferred from microbial pathways. Valine and leucine are both derived from pyruvate. Their biosynthesis shares the same initial steps. On the other hand, isoleucine is derived from threonine. However, the isoleucine biosynthesis pathway is almost parallel to valine biosynthesis, except for its first step which involves a threonine deaminase. These two pathways share four common enzymes, each enzyme has dual substrate specificity. Many steps in the branched-chain amino acid biosynthesis pathways are commercially significant targets for herbicides. They include threonine deaminase, acetolactate synthase, and ketol-acid reductoisomerase. This pathway occurs in plastids.

Steps:
1. L-threonine => (Z)-2-aminobutenoate + H2O (RXN-15122)
   no enzyme is linked to this step in the database
2. (Z)-2-aminobutenoate => 2-iminobutanoate (RXN-15121; spontaneous)
3. 2-iminobutanoate + H2O => 2-oxobutanoate + ammonium (EC 3.5.99.10; RXN-15123; spontaneous)
   enzyme: 2-iminobutanoate/2-iminopropanoate deaminase, encoded by Zm00040ab343660
   follows step 1
4. H+ + pyruvate + 2-oxobutanoate => (S)-2-aceto-2-hydroxybutanoate + CO2 (EC 2.2.1.6; ACETOOHBUTSYN-RXN)
   enzyme: acetolactate synthase, encoded by Zm00040ab119740, Zm00040ab192850, Zm00040ab196760, Zm00040ab258290, Zm00040ab263440
   follows step 1
5. H+ + (S)-2-aceto-2-hydroxybutanoate + NADPH => (R)-2,3-dihydroxy-3-methylpentanoate + NADP+ (EC 1.1.1.86; ACETOOHBUTREDUCTOISOM-RXN)
   enzyme: ketol-acid reductoisomerase (NADP(+)), encoded by Zm00040ab165130, Zm00040ab168570, Zm00040ab366470
6. (R)-2,3-dihydroxy-3-methylpentanoate => (3S)-3-methyl-2-oxopentanoate + H2O (EC 4.2.1.9; DIHYDROXYMETVALDEHYDRAT-RXN)
   enzyme: dihydroxy-acid dehydratase, encoded by Zm00040ab041360, Zm00040ab187440
7. L-glutamate + (3S)-3-methyl-2-oxopentanoate => L-isoleucine + 2-oxoglutarate (EC 2.6.1.42; BRANCHED-CHAINAMINOTRANSFERILEU-RXN)
   enzyme: branched-chain-amino-acid transaminase, encoded by Zm00040ab010230, Zm00040ab018690, Zm00040ab024210, Zm00040ab079140, Zm00040ab208250, Zm00040ab429720, Zm00040ab433940

Genes (18): Zm00040ab343660, Zm00040ab119740, Zm00040ab192850, Zm00040ab196760, Zm00040ab258290, Zm00040ab263440, Zm00040ab165130, Zm00040ab168570, Zm00040ab366470, Zm00040ab041360, Zm00040ab187440, Zm00040ab010230, Zm00040ab018690, Zm00040ab024210, Zm00040ab079140, Zm00040ab208250, Zm00040ab429720, Zm00040ab433940
